A KEGG organism pathway
Organism: Brucella suis 1330 (Prokaryotes > Bacteria > Alphaproteobacteria > Brucella)
Genes are placed on KEGG's reference pathway by orthology. The organism may not use every step.

Reaction sequence 1 (genes listed for only part of it):
1. L-Glutamate => 4-Aminobutanoate. Reaction R00261. No gene is listed for this step.
2. 4-Aminobutanoate <=> Succinate semialdehyde. 4-Aminobutanoate + Pyruvate <=> Succinate semialdehyde + L-Alanine (R10178, EC 2.6.1.96). Catalysed by 4-aminobutyrate---pyruvate transaminase: BR0191.
3. Succinate semialdehyde => Succinate. Succinate semialdehyde + NAD+ + H2O <=> Succinate + NADH + H+ (R00713, EC 1.2.1.16). Catalysed by succinate-semialdehyde dehydrogenase / glutarate-semialdehyde dehydrogenase: gabD (BR1640), BRA0399, BRA1076. Alternatively: Succinate semialdehyde + NADP+ + H2O <=> Succinate + NADPH + H+ (R00714, EC 1.2.1.16, 1.2.1.79). Catalysed by succinate-semialdehyde dehydrogenase / glutarate-semialdehyde dehydrogenase: gabD, BRA0399, BRA1076.

Further reactions:
* L-Glutamate <=> Ammonia + 2-Oxoglutarate. L-Glutamate + NAD+ + H2O <=> 2-Oxoglutarate + Ammonia + NADH + H+ (R00243, EC 1.4.1.2). Catalysed by glutamate dehydrogenase: BR1819.
* L-Glutamate <=> Ammonia + 2-Oxoglutarate. L-Glutamate + NADP+ + H2O <=> 2-Oxoglutarate + Ammonia + NADPH + H+ (R00248, EC 1.4.1.13, 1.4.1.4). Catalysed by glutamate dehydrogenase (NADP+): BR0227; glutamate synthase (NADPH) large chain: gltB (BRA0054); glutamate synthase (NADPH) small chain: gltD (BRA0055).
* L-Glutamine + 2-Oxoglutarate => L-Glutamate. 2 L-Glutamate + NADP+ <=> L-Glutamine + 2-Oxoglutarate + NADPH + H+ (R00114, EC 1.4.1.13). Catalysed by glutamate synthase (NADPH) large chain: gltB; glutamate synthase (NADPH) small chain: gltD.
* L-Glutamate => L-Glutamine. ATP + L-Glutamate + Ammonia <=> ADP + Orthophosphate + L-Glutamine (R00253, EC 6.3.1.2). Catalysed by glutamine synthetase: glnA (BR1004), BRA0732, BRA0768.
* L-Glutamine => Ammonia + L-Glutamate. L-Glutamine + H2O <=> L-Glutamate + Ammonia (R00256, EC 3.5.1.2, 6.3.5.5). Catalysed by glutaminase: BRA0340; carbamoyl-phosphate synthase large subunit: carB (BR1488); carbamoyl-phosphate synthase small subunit: carA (BR1483); phosphoribosylformylglycinamidine synthase subunit PurQ / glutaminase: purQ (BR0840).
* L-Glutamine => Carbamoyl phosphate. 2 ATP + L-Glutamine + HCO3- + H2O <=> 2 ADP + Orthophosphate + L-Glutamate + Carbamoyl phosphate (R00575, EC 6.3.5.5). Catalysed by carbamoyl-phosphate synthase large subunit: carB; carbamoyl-phosphate synthase small subunit: carA.
* L-Glutamine => D-Glucosamine 6-phosphate. L-Glutamine + D-Fructose 6-phosphate <=> L-Glutamate + D-Glucosamine 6-phosphate (R00768, EC 2.6.1.16). Catalysed by glutamine---fructose-6-phosphate transaminase (isomerizing): glmS (BRA0582), nagB (BRA0912).
* L-Glutamine => 5-Phosphoribosylamine. 5-Phosphoribosylamine + Diphosphate + L-Glutamate <=> L-Glutamine + 5-Phospho-alpha-D-ribose 1-diphosphate + H2O (R01072, EC 2.4.2.14). Catalysed by amidophosphoribosyltransferase: purF (BR0446).
* (S)-1-Pyrroline-5-carboxylate <=> L-Glutamate. (S)-1-Pyrroline-5-carboxylate + NAD+ + 2 H2O <=> L-Glutamate + NADH + H+ (R00707, EC 1.2.1.88). Catalysed by RHH-type transcriptional regulator, proline utilization regulon repressor / proline dehydrogenase / delta 1-pyrroline-5-carboxylate dehydrogenase: putA (BRA0722).
* (S)-1-Pyrroline-5-carboxylate <=> L-Glutamate. (S)-1-Pyrroline-5-carboxylate + NADP+ + 2 H2O <=> L-Glutamate + NADPH + H+ (R00708, EC 1.2.1.88). Catalysed by RHH-type transcriptional regulator, proline utilization regulon repressor / proline dehydrogenase / delta 1-pyrroline-5-carboxylate dehydrogenase: putA.
* L-Aspartate <=> Oxaloacetate. L-Aspartate + 2-Oxoglutarate <=> Oxaloacetate + L-Glutamate (R00355, EC 2.6.1.1). Catalysed by aspartate aminotransferase: aspC (BR1495).
* L-Asparagine => L-Aspartate. L-Asparagine + H2O <=> L-Aspartate + Ammonia (R00485, EC 3.5.1.1). Catalysed by L-asparaginase: BR1960, BR1962.
* L-Aspartate => Fumarate. L-Aspartate <=> Fumarate + Ammonia (R00490, EC 4.3.1.1). Catalysed by aspartate ammonia-lyase: aspA (BR1958).
* L-Aspartate => N6-(1,2-Dicarboxyethyl)-AMP. GTP + IMP + L-Aspartate <=> GDP + Orthophosphate + N6-(1,2-Dicarboxyethyl)-AMP (R01135, EC 6.3.4.4). Catalysed by adenylosuccinate synthase: purA (BR1683).
* N6-(1,2-Dicarboxyethyl)-AMP => Fumarate. N6-(1,2-Dicarboxyethyl)-AMP <=> Fumarate + AMP (R01083, EC 4.3.2.2). Catalysed by adenylosuccinate lyase: purB (BR0849).
* L-Aspartate => N-Carbamoyl-L-aspartate. Carbamoyl phosphate + L-Aspartate <=> Orthophosphate + N-Carbamoyl-L-aspartate (R01397, EC 2.1.3.2). Catalysed by aspartate carbamoyltransferase catalytic subunit: pyrB (BRA0599).
* L-Aspartate => N-(L-Arginino)succinate. ATP + L-Citrulline + L-Aspartate <=> AMP + Diphosphate + N-(L-Arginino)succinate (R01954, EC 6.3.4.5). Catalysed by argininosuccinate synthase: argG (BR0074).
* N-(L-Arginino)succinate => Fumarate. N-(L-Arginino)succinate <=> Fumarate + L-Arginine (R01086, EC 4.3.2.1). Catalysed by argininosuccinate lyase: argH (BR1981).

The pathway described above: Alanine, aspartate and glutamate metabolism - Brucella suis 1330
KEGG pathway bms00250
Class: Metabolism > Amino acid metabolism
